AGORA2 Eggerthella lenta HGA1: Pyrimidine synthesis
Organism: Eggerthella lenta HGA1
9 reactions and 36 genes.

- 2 ATP + L-glutamine + Water + Bicarbonate -> 2 ADP + Carbamoyl phosphate + L-glutamate + 2 proton + hydrogenphosphate in the cytosol. Carbamoyl-Phosphate Synthase (Glutamine-Hydrolysing) (EC 6.3.5.5), encoded by (Eggerthella_lenta_HGA1.CDS.1548_CDS or Eggerthella_lenta_HGA1.CDS.1548) and (Eggerthella_lenta_HGA1.CDS.1547 or Eggerthella_lenta_HGA1.CDS.1547_CDS). Rhea 18636; KEGG R00575; MetaNetX MNXR96485.
- L-aspartate + Carbamoyl phosphate -> N-Carbamoyl-L-aspartate + proton + hydrogenphosphate in the cytosol. aspartate carbamoyltransferase (EC 2.1.3.2), encoded by (Eggerthella_lenta_HGA1.CDS.1542_CDS or Eggerthella_lenta_HGA1.CDS.1542) or (Eggerthella_lenta_HGA1.CDS.2820 or Eggerthella_lenta_HGA1.CDS.2830 or Eggerthella_lenta_HGA1.CDS.2830_CDS or Eggerthella_lenta_HGA1.CDS.2820_CDS). Rhea 20016; KEGG R01397; MetaNetX MNXR96080.
- (S)-dihydroorotate + Water <-> N-Carbamoyl-L-aspartate + proton in the cytosol. Dihydroorotase (EC 3.5.2.3), encoded by Eggerthella_lenta_HGA1.CDS.1543_CDS or Eggerthella_lenta_HGA1.CDS.1543. Rhea 24299; KEGG R01993; MetaNetX MNXR97428.
- ATP + L-glutamine + Water + UTP -> ADP + CTP + L-glutamate + 2 proton + hydrogenphosphate in the cytosol. CTP Synthase (Glutamine) (EC 6.3.4.2), encoded by (Eggerthella_lenta_HGA1.CDS.3046 or Eggerthella_lenta_HGA1.CDS.3046_CDS) or (Eggerthella_lenta_HGA1.CDS.1412_CDS or Eggerthella_lenta_HGA1.CDS.1412). Rhea 26429; KEGG R00573; MetaNetX MNXR96945.
- (S)-dihydroorotate + Ubiquinone-8 -> Orotate + Ubiquinol-8 in the cytosol. dihydoorotic acid dehydrogenase (quinone8) (EC 1.3.5.2), encoded by (Eggerthella_lenta_HGA1.CDS.1554 or Eggerthella_lenta_HGA1.CDS.1554_CDS) and (Eggerthella_lenta_HGA1.CDS.1555 or Eggerthella_lenta_HGA1.CDS.1555_CDS). MetaNetX MNXR68704.
- Orotate + 5-Phospho-alpha-D-ribose 1-diphosphate -> Orotidine 5-phosphate + Diphosphate in the cytosol. Orotidine-5-phosphate pyrophosphate phosphoribosyltransferase (EC 2.4.2.10), encoded by (Eggerthella_lenta_HGA1.CDS.2706 or Eggerthella_lenta_HGA1.CDS.2706_CDS) or (Eggerthella_lenta_HGA1.CDS.1338_CDS or Eggerthella_lenta_HGA1.CDS.1338 or Eggerthella_lenta_HGA1.CDS.2881 or Eggerthella_lenta_HGA1.CDS.2881_CDS). MetaNetX MNXR69599.
- proton + Orotidine 5-phosphate -> Carbon dioxide + UMP in the cytosol. Orotidine-5-Phosphate Decarboxylase (EC 4.1.1.23), encoded by Eggerthella_lenta_HGA1.CDS.1556_CDS or Eggerthella_lenta_HGA1.CDS.1556. Rhea 11599; KEGG R00965; MetaNetX MNXR102190.
- (S)-dihydroorotate + Menaquinone 8 -> Menaquinol 8 + Orotate in the cytosol. dihydroorotic acid (menaquinone-8) (EC 1.3.5.2), encoded by (Eggerthella_lenta_HGA1.CDS.1555_CDS or Eggerthella_lenta_HGA1.CDS.1555) and (Eggerthella_lenta_HGA1.CDS.1554 or Eggerthella_lenta_HGA1.CDS.1554_CDS). MetaNetX MNXR26702.
- alpha-D-Ribose 5-phosphate + uracil <-> Water + Pseudouridine 5-phosphate in the cytosol. yUMP synthetase (EC 4.2.1.70), encoded by ((Eggerthella_lenta_HGA1.CDS.444_CDS or Eggerthella_lenta_HGA1.CDS.444) and (Eggerthella_lenta_HGA1.CDS.1145_CDS or Eggerthella_lenta_HGA1.CDS.1145)) or ((Eggerthella_lenta_HGA1.CDS.1665_CDS or Eggerthella_lenta_HGA1.CDS.1665) and unknown genes and (Eggerthella_lenta_HGA1.CDS.2156_CDS or Eggerthella_lenta_HGA1.CDS.2156) and unknown genes. MetaNetX MNXR70083.